Organism: Brassica rapa
Source: MapMan bin assignment (PLAZA 5.0)

Genes assigned to this bin (3):
- BraA10t44544Z
- BraA03t09936Z
- BraA02t05167Z

MapMan bin: Cellular respiration > oxidative phosphorylation > ATP synthase complex > peripheral MF1 subcomplex > subunit delta/OSCP
Identifier: 2.4.6.2.4
Parent bin: Cellular respiration > oxidative phosphorylation > ATP synthase complex > peripheral MF1 subcomplex
